MapMan bin: Protein homeostasis > ubiquitin-proteasome system > ubiquitin-fold protein conjugation > ubiquitin conjugation (ubiquitylation) > ubiquitin-ligase E3 activities > RING-domain E3 ligase activities > RING-H2-class ligase activities > ubiquitin protein ligase (RFI2)
Species: Pisum sativum
Database: MapMan bin assignment (PLAZA 5.0)
Identifier: 19.2.2.1.4.3.3.6
Parent bin: Protein homeostasis > ubiquitin-proteasome system > ubiquitin-fold protein conjugation > ubiquitin conjugation (ubiquitylation) > ubiquitin-ligase E3 activities > RING-domain E3 ligase activities > RING-H2-class ligase activities

Genes assigned to this bin (2):
- Psat0s1830g0240
- Psat0s1500g0040
